# Selenocompound metabolism - Candidatus Nanohalococcus occultus
KEGG pathway nocc00450
Organism: Candidatus Nanohalococcus occultus (Prokaryotes > Archaea > Nanohalarchaeota > Nanohalococcus)
Derived from the reference map by orthology, which does not show that the pathway is active here.
Only part of this genome's gene assignments is listed here.
Class: Metabolism > Metabolism of other amino acids

[Reactions]
- L-Selenocysteine => L-Alanine + Hydrogen selenide. L-Selenocysteine + Reduced acceptor <=> Hydrogen selenide + L-Alanine + Acceptor (R03599, EC 4.4.1.16). Catalysed by cysteine desulfurase / selenocysteine lyase: csdA (SVXNc_0361).
- L-Selenomethionine => Selenomethionyl-tRNA(Met). ATP + L-Selenomethionine + tRNA(Met) <=> AMP + Diphosphate + Selenomethionyl-tRNA(Met) (R04773, EC 6.1.1.10). Catalysed by methionyl-tRNA synthetase: metG (SVXNc_0643).
